Ligand: NAMPT
Organism: Bos taurus

Receptors in cell-cell communication lists:
1. TLR4 (Toll-like receptor 4): listed by ConnectomeDB2025; inferred from the human pair; PMID 26272519